Organism: Rattus norvegicus (translated from human by orthology)
Evidence: text mining, prediction, high-throughput screens or automatic expansion of pathway diagrams; not curated as such by hand

Text-mined or predicted regulation:
1. A0A0G2K8H8 induces transcription of [this gene product] [ExTRI; PMID 9721210]
2. A6IIG2 induces transcription of [this gene product] [ExTRI; PMID 9721210]
3. Tfe3 induces transcription of [this gene product] [ExTRI; PMID 9721210]
4. Transcription factors without a cited paper, each regulates transcription of [this gene product]: A0A8I5ZMQ8 [ENCODE-proximal, PAZAR, DoRothEA confidence D]; Ebf1, Max, Nfya, Nfyb, Usf2 [ENCODE-distal]; Egr1, Esr1, Ets1, Fos, Foxa1, Foxp1, Gata2, Hnf4a, Prdm14, Spi1, Tal1, Tfap2c [PAZAR, DoRothEA confidence D]; Gata3 [PAZAR, ReMap, DoRothEA confidence B]; Rad21 [ENCODE-proximal]; Tfap2a [ReMap, DoRothEA confidence D]

Target: Sgpl1
Identifier: Q8CHN6
Protein name: Sphingosine-1-phosphate lyase 1